Butanoate metabolism - Vibrio ruber
KEGG pathway vru00650
Organism: Vibrio ruber (Prokaryotes > Bacteria > other Gammaproteobacteria > Vibrio)
Derived from the reference map by orthology, which does not show that the pathway is active here.
Class: Metabolism > Carbohydrate metabolism

[GABA (gamma-Aminobutyrate) shunt (module M00027, partly present)]
(1) L-Glutamate => 4-Aminobutanoate. Reaction R00261. No gene is listed for this step.
(2) 4-Aminobutanoate <=> Succinate semialdehyde. 4-Aminobutanoate + 2-Oxoglutarate <=> Succinate semialdehyde + L-Glutamate (R01648, EC 2.6.1.19). Catalysed by 4-aminobutyrate aminotransferase / (S)-3-amino-2-methylpropionate transaminase / 5-aminovalerate transaminase: gabT (RND59_03740).
(3) Succinate semialdehyde => Succinate. Succinate semialdehyde + NAD+ + H2O <=> Succinate + NADH + H+ (R00713, EC 1.2.1.16). Catalysed by succinate-semialdehyde dehydrogenase / glutarate-semialdehyde dehydrogenase: RND59_03735. Alternatively: Succinate semialdehyde + NADP+ + H2O <=> Succinate + NADPH + H+ (R00714, EC 1.2.1.16, 1.2.1.79). Catalysed by succinate-semialdehyde dehydrogenase / glutarate-semialdehyde dehydrogenase: RND59_03735.

[Further reactions]
  Acetyl-CoA <=> Acetoacetyl-CoA. 2 Acetyl-CoA <=> CoA + Acetoacetyl-CoA (R00238, EC 2.3.1.9). Catalysed by acetyl-CoA C-acetyltransferase: RND59_18835, RND59_20535.
  Acetoacetate => Acetoacetyl-CoA. ATP + Acetoacetate + CoA <=> AMP + Diphosphate + Acetoacetyl-CoA (R01357, EC 6.2.1.16). Catalysed by acetoacetyl-CoA synthetase: RND59_17255.
  Succinate <=> Fumarate. Quinone + Succinate <=> Hydroquinone + Fumarate (R02164, EC 1.3.5.1). Catalysed by succinate dehydrogenase flavoprotein subunit: sdhA (RND59_11050); succinate dehydrogenase iron-sulfur subunit: RND59_11055; succinate dehydrogenase cytochrome b subunit: sdhC (RND59_11040); succinate dehydrogenase membrane anchor subunit: sdhD (RND59_11045); succinate dehydrogenase flavoprotein subunit: frdA (RND59_04705), frdA (RND59_11810); succinate dehydrogenase iron-sulfur subunit: RND59_04710, RND59_11805; succinate dehydrogenase subunit C: frdC (RND59_04715), frdC (RND59_11800); succinate dehydrogenase subunit D: frdD (RND59_04720), frdD (RND59_11795).
  Pyruvate => Acetyl-CoA. Acetyl-CoA + Formate <=> CoA + Pyruvate (R00212, EC 2.3.1.54). Catalysed by formate C-acetyltransferase: pflB (RND59_15285).
  Pyruvate => (S)-2-Acetolactate. (S)-2-Acetolactate + CO2 <=> 2 Pyruvate (R00226, EC 2.2.1.6). Catalysed by acetolactate synthase I/II/III large subunit: alsS (RND59_01095), RND59_03755, ilvG (RND59_06010), RND59_06645, RND59_09545; acetolactate synthase I/III small subunit: ilvN (RND59_03750); acetolactate synthase II small subunit: ilvM (RND59_06015).
  (S)-2-Acetolactate => (R)-Acetoin. (S)-2-Acetolactate <=> (R)-Acetoin + CO2 (R02948, EC 4.1.1.5). Catalysed by acetolactate decarboxylase: budA (RND59_01090).
  Diacetyl => (S)-Acetoin. Diacetyl + NADH + H+ <=> (S)-Acetoin + NAD+ (R09078, EC 1.1.1.304). Catalysed by meso-butanediol dehydrogenase / (S,S)-butanediol dehydrogenase / diacetyl reductase: RND59_01100.
  (S)-Acetoin <=> (S,S)-Butane-2,3-diol. (S,S)-Butane-2,3-diol + NAD+ <=> (S)-Acetoin + NADH + H+ (R03707, EC 1.1.1.76). Catalysed by meso-butanediol dehydrogenase / (S,S)-butanediol dehydrogenase / diacetyl reductase: RND59_01100.
  Butanal => Butanoyl-CoA. Butanal + CoA + NAD+ <=> Butanoyl-CoA + NADH + H+ (R01172, EC 1.2.1.10). Catalysed by acetaldehyde dehydrogenase / alcohol dehydrogenase: adhE (RND59_11565).
  Crotonoyl-CoA => Butanoyl-CoA. Butanoyl-CoA + NAD+ <=> Crotonoyl-CoA + NADH + H+ (R01171, EC 1.3.1.44). Catalysed by enoyl-[acyl-carrier protein] reductase / trans-2-enoyl-CoA reductase (NAD+): RND59_14655, RND59_15980.
  Crotonoyl-CoA <=> (S)-3-Hydroxybutanoyl-CoA. (S)-3-Hydroxybutanoyl-CoA <=> Crotonoyl-CoA + H2O (R03026, EC 4.2.1.17). Catalysed by 3-hydroxyacyl-CoA dehydrogenase / enoyl-CoA hydratase / 3-hydroxybutyryl-CoA epimerase: fadJ (RND59_00970); 3-hydroxyacyl-CoA dehydrogenase / enoyl-CoA hydratase / 3-hydroxybutyryl-CoA epimerase / enoyl-CoA isomerase: fadB (RND59_06285).
  (S)-3-Hydroxybutanoyl-CoA <=> Acetoacetyl-CoA. (S)-3-Hydroxybutanoyl-CoA + NAD+ <=> Acetoacetyl-CoA + NADH + H+ (R01975, EC 1.1.1.35). Catalysed by 3-hydroxyacyl-CoA dehydrogenase / enoyl-CoA hydratase / 3-hydroxybutyryl-CoA epimerase: fadJ; 3-hydroxyacyl-CoA dehydrogenase / enoyl-CoA hydratase / 3-hydroxybutyryl-CoA epimerase / enoyl-CoA isomerase: fadB.
  (S)-3-Hydroxybutanoyl-CoA <=> (R)-3-Hydroxybutanoyl-CoA (R03276, EC 5.1.2.3). Catalysed by 3-hydroxyacyl-CoA dehydrogenase / enoyl-CoA hydratase / 3-hydroxybutyryl-CoA epimerase: fadJ; 3-hydroxyacyl-CoA dehydrogenase / enoyl-CoA hydratase / 3-hydroxybutyryl-CoA epimerase / enoyl-CoA isomerase: fadB.
  (R)-3-Hydroxybutanoyl-CoA <=> Acetoacetyl-CoA. (R)-3-Hydroxybutanoyl-CoA + NADP+ <=> Acetoacetyl-CoA + NADPH + H+ (R01977, EC 1.1.1.36). Catalysed by acetoacetyl-CoA reductase: RND59_20540.
  (R)-3-Hydroxybutanoyl-CoA <=> Poly-beta-hydroxybutyrate. n (R)-3-Hydroxybutanoyl-CoA <=> Poly-beta-hydroxybutyrate + n CoA (R04254, EC 2.3.1.304). Catalysed by poly[(R)-3-hydroxyalkanoate] polymerase subunit PhaC: phaC (RND59_20525).
  Maleic acid <=> Fumarate (R01087, EC 5.2.1.1). Catalysed by maleate isomerase: RND59_00305.
  Glutaconyl-1-CoA => Crotonoyl-CoA. Glutaconyl-1-CoA <=> Crotonoyl-CoA + CO2 (R03028, EC 1.3.8.6, 7.2.4.5). Catalysed by carboxybiotin decarboxylase: RND59_09380.
  meso-2,3-Butanediol <=> (R)-Acetoin. meso-2,3-Butanediol + NAD+ <=> (R)-Acetoin + NADH + H+ (R10505, EC 1.1.1.-). Catalysed by meso-butanediol dehydrogenase / (S,S)-butanediol dehydrogenase / diacetyl reductase: RND59_01100.
